Organism: Parvularcula bermudensis HTCC2503, genome GCF_000152825.2 (Alphaproteobacteria); 8 of 9 orthologous groups of one pathway present.

- UbiA, 4-hydroxybenzoate polyprenyltransferase (COG0382; EC 2.5.1.39): PB2503_RS01440 (WP_013299434.1, 309 aa)
  an all-trans-polyprenyl diphosphate + 4-hydroxybenzoate = a 4-hydroxy-3-(all-trans-polyprenyl)benzoate + diphosphate
- UbiD, 3-polyprenyl-4-hydroxybenzoate decarboxylase catalytic subunit (COG0043; EC 4.1.1.98): PB2503_RS01715 (WP_013299488.1, 505 aa)
  a 4-hydroxy-3-(all-trans-polyprenyl)benzoate + H(+) = a 2-(all-trans-polyprenyl)phenol + CO2
- UbiX, 3-polyprenyl-4-hydroxybenzoate decarboxylase partner subunit (COG0163; EC 2.5.1.129): PB2503_RS11205 (WP_013301370.1, 195 aa)
  dimethylallyl phosphate + FMNH2 = prenylated FMNH2 + phosphate
- UbiH, 2-polyprenyl-6-methoxyphenol hydroxylase (COG0654; EC 1.14.13.240): PB2503_RS03670 (WP_041534875.1, 414 aa)
  a 2-(all-trans-polyprenyl)phenol + NADPH + O2 + H(+) = a 3-(all-trans-polyprenyl)benzene-1,2-diol + NADP(+) + H2O
- AarF, Probable protein kinase of UbiI (COG0661): PB2503_RS04155 (WP_148235188.1, 497 aa), PB2503_RS11425 (WP_013301414.1, 445 aa)
- UbiG, 2-polyprenyl-6-hydroxyphenol methylase (COG2227; EC 2.1.1.222): PB2503_RS08575 (WP_013300851.1, 347 aa), PB2503_RS10735 (WP_013301282.1, 247 aa), PB2503_RS12230 (WP_013301565.1, 256 aa), PB2503_RS13165 (WP_013301760.1, 236 aa)
  a 3-(all-trans-polyprenyl)benzene-1,2-diol + S-adenosyl-L-methionine = a 2-methoxy-6-(all-trans-polyprenyl)phenol + S-adenosyl-L-homocysteine + H(+)
- COQ7, Demethoxyubiquinone hydroxylase (COG2941; EC 1.14.99.60): PB2503_RS08775 (WP_013300890.1, 201 aa)
  a 5-methoxy-2-methyl-3-(all-trans-polyprenyl)benzene-1,4-diol + AH2 + O2 = a 3-demethylubiquinol + A + H2O
- COQ4, Ubiquinone biosynthesis protein COQ4 (COG5031; EC 4.1.1.130): PB2503_RS01055 (WP_013299358.1, 264 aa), PB2503_RS13640 (WP_013299356.1, 279 aa), PB2503_RS13650 (WP_013299359.1, 274 aa)
  a 4-hydroxy-3-methoxy-5-(all-trans-polyprenyl)benzoate + H(+) = a 2-methoxy-6-(all-trans-polyprenyl)phenol + CO2
Not found in this genome: UbiC (COG3161)

Pathway or system: Ubiquinone biosynthesis.
